A KEGG organism pathway
Organism: Methanoculleus bourgensis MAB1 (Prokaryotes > Archaea > Methanobacteriota > Methanoculleus)
The steps and any description are KEGG's general ones. This genome's genes are matched to them by orthology.

[Reaction sequence 1 (genes listed for only part of it)]
Step 1: D-Glucose 1-phosphate => dTDP-glucose. dTTP + D-Glucose 1-phosphate <=> Diphosphate + dTDP-glucose (R02328, EC 2.7.7.24). Catalysed by glucose-1-phosphate thymidylyltransferase: MMAB1_1835; UDP-N-acetylglucosamine diphosphorylase / glucose-1-phosphate thymidylyltransferase / UDP-N-acetylgalactosamine diphosphorylase / glucosamine-1-phosphate N-acetyltransferase / galactosamine-1-phosphate N-acetyltransferase: rfbA (MMAB1_1836).
Step 2: dTDP-glucose => dTDP-4-oxo-6-deoxy-D-glucose. dTDP-glucose <=> dTDP-4-oxo-6-deoxy-D-glucose + H2O (R06513, EC 4.2.1.46). Catalysed by dTDP-glucose 4,6-dehydratase: MMAB1_2317.
Step 3: dTDP-4-oxo-6-deoxy-D-glucose => dTDP-4-dehydro-beta-L-rhamnose. Reaction R06514. No gene is listed for this step.
Step 4: dTDP-4-dehydro-beta-L-rhamnose => dTDP-L-rhamnose. Reaction R02777. No gene is listed for this step.

[Further reactions]
  dTDP-6-deoxy-beta-L-talose <=> dTDP-L-rhamnose (R10279, EC 5.1.3.25). Catalysed by dTDP-L-rhamnose 4-epimerase: galE (MMAB1_0298).

Name of this pathway: Polyketide sugar unit biosynthesis - Methanoculleus bourgensis MAB1
KEGG pathway mema00523
Class: Metabolism > Metabolism of terpenoids and polyketides
